Tetrahydrofolate biosynthesis in Schleiferilactobacillus perolens DSM 12744

Class: Cofactor biosynthesis. Proteins placed by automatic annotation (unreviewed entries).

Sub-pathway: 5,6,7,8-tetrahydrofolate from 7,8-dihydrofolate
Step 1 of 1: dihydrofolate reductase (EC 1.5.1.3). Genes: FD09_GL001286 (A0A0R1N1J7)
  (6S)-5,6,7,8-tetrahydrofolate + NADP(+) = 7,8-dihydrofolate + NADPH + H(+) [RHEA:15009]
